EMBL GEMs Lysinimicrobium flavum NBRC 109391: Pyrimidine metabolism
Organism: Lysinimicrobium flavum NBRC 109391
4 reactions and 3 genes.
The model file names no subsystems; reactions are grouped by the subsystem or pathway that their identifiers have in BiGG, VMH, KEGG or MetaCyc, so a group may be only a fragment of its pathway.

reaction | equation | compartment | EC | gene rule | PMID
DCMP deaminase | DCMP + H+ + H2O <-> DUMP + Ammonium | cytosol | 3.5.4.12 | WP_062292248.1 | -
DCTP deaminase | CTP + H+ + H2O -> Ammonium + UTP | cytosol | 3.5.4.13 | WP_062294645.1 | -
ITP:cytidine 5'-phosphotransferase | Cytidine + ITP -> CMP + H+ + IDP | cytosol | 2.7.1.48 | WP_062294547.1 | -
Uridine kinase (ITP:Uridine) | ITP + Uridine -> H+ + IDP + UMP | cytosol | 2.7.1.48 | WP_062294547.1 | -

Genes: WP_062292248.1, WP_062294645.1, WP_062294547.1